Pathway: O-Antigen nucleotide sugar biosynthesis - Paralcaligenes sp. KSB-10
KEGG pathway park00541
Organism: Paralcaligenes sp. KSB-10 (Prokaryotes > Bacteria > Betaproteobacteria > Paralcaligenes)
Projected from a reference pathway through KEGG orthologs, so not all of it need apply to this organism.
Class: Metabolism > Glycan biosynthesis and metabolism

[dTDP-L-Rha biosynthesis, Glc-1P => dTDP-L-Rha (module M00793, complete in this genome)]
1. D-Glucose 1-phosphate => dTDP-glucose. dTTP + D-Glucose 1-phosphate <=> Diphosphate + dTDP-glucose (R02328, EC 2.7.7.24). Catalysed by glucose-1-phosphate thymidylyltransferase: rfbA (LSG25_14475).
2. dTDP-glucose => dTDP-4-oxo-6-deoxy-D-glucose. dTDP-glucose <=> dTDP-4-oxo-6-deoxy-D-glucose + H2O (R06513, EC 4.2.1.46). Catalysed by dTDP-glucose 4,6-dehydratase: rfbB (LSG25_14485).
3. dTDP-4-oxo-6-deoxy-D-glucose <=> dTDP-4-dehydro-beta-L-rhamnose (R06514, EC 5.1.3.13). Catalysed by dTDP-4-dehydrorhamnose 3,5-epimerase: rfbC (LSG25_14495).
4. dTDP-4-dehydro-beta-L-rhamnose => dTDP-L-rhamnose. dTDP-L-rhamnose + NADP+ <=> dTDP-4-dehydro-beta-L-rhamnose + NADPH + H+ (R02777, EC 1.1.1.133). Catalysed by dTDP-4-dehydrorhamnose reductase: rfbD (LSG25_14490).

[UDP-L-FucNAc biosynthesis, UDP-GlcNAc => UDP-L-FucNAc (module M00923, complete in this genome)]
1. UDP-N-acetyl-alpha-D-glucosamine => UDP-2-acetamido-2,6-dideoxy-beta-L-arabino-hexos-4-ulose. UDP-N-acetyl-alpha-D-glucosamine <=> UDP-2-acetamido-2,6-dideoxy-beta-L-arabino-hexos-4-ulose + H2O (R09697, EC 4.2.1.115). Catalysed by UDP-N-acetylglucosamine 4,6-dehydratase: LSG25_14395.
2. UDP-2-acetamido-2,6-dideoxy-beta-L-arabino-hexos-4-ulose <=> UDP-2-acetamido-2,6-dideoxy-beta-L-lyxo-4-hexulose (R12553, EC 1.1.1.367). Catalysed by UDP-2-acetamido-2,6-beta-L-arabino-hexul-4-ose reductase: LSG25_14390.
3. UDP-2-acetamido-2,6-dideoxy-beta-L-lyxo-4-hexulose => UDP-2-acetamido-2,6-dideoxy-beta-L-talose. UDP-2-acetamido-2,6-dideoxy-beta-L-lyxo-4-hexulose + NADPH + H+ <=> UDP-2-acetamido-2,6-dideoxy-beta-L-talose + NADP+ (R12552, EC 1.1.1.367). Catalysed by UDP-2-acetamido-2,6-beta-L-arabino-hexul-4-ose reductase: LSG25_14390.
4. UDP-2-acetamido-2,6-dideoxy-beta-L-talose <=> UDP-N-acetyl-beta-L-fucosamine (R10676, EC 5.1.3.28). Catalysed by UDP-N-acetyl-L-fucosamine synthase: wecB (LSG25_14385).

[UDP-GalNAcA biosynthesis, UDP-GlcNAc => UDP-GalNAcA (module M01036, complete in this genome)]
1. UDP-N-acetyl-alpha-D-glucosamine => UDP-N-acetyl-2-amino-2-deoxy-D-glucuronate. UDP-N-acetyl-alpha-D-glucosamine + 2 NAD+ + H2O <=> UDP-N-acetyl-2-amino-2-deoxy-D-glucuronate + 2 NADH + 2 H+ (R00421, EC 1.1.1.136). Catalysed by UDP-N-acetyl-D-glucosamine/UDP-N-acetyl-D-galactosamine dehydrogenase: tviB (LSG25_19295).
2. UDP-N-acetyl-2-amino-2-deoxy-D-glucuronate <=> UDP-N-acetyl-D-galactosaminuronic acid (R08706, EC 5.1.3.45). Catalysed by UDP-N-acetylglucosamine/UDP-N-acetyl-alpha-D-glucosaminouronate 4-epimerase: LSG25_19300.
3. From the substrate of step 1: UDP-N-acetyl-alpha-D-glucosamine <=> UDP-N-acetyl-D-galactosamine (R00418, EC 5.1.3.7). Catalysed by UDP-N-acetylglucosamine/UDP-N-acetyl-alpha-D-glucosaminouronate 4-epimerase: LSG25_19300.
4. UDP-N-acetyl-D-galactosamine => UDP-N-acetyl-D-galactosaminuronic acid. UDP-N-acetyl-D-galactosamine + 2 NAD+ + H2O <=> UDP-N-acetyl-D-galactosaminuronic acid + 2 NADH + 2 H+ (R06894, EC 1.1.1.-). Catalysed by UDP-N-acetyl-D-glucosamine/UDP-N-acetyl-D-galactosamine dehydrogenase: tviB.

[Further reactions]
  CDP-4-dehydro-6-deoxy-D-glucose => CDP-4-dehydro-3,6-dideoxy-D-glucose. CDP-4-dehydro-3,6-dideoxy-D-glucose + NAD+ + H2O <=> CDP-4-dehydro-6-deoxy-D-glucose + NADH + H+ (R03391, EC 1.17.1.1). Catalysed by CDP-4-dehydro-6-deoxyglucose reductase, E3: LSG25_04310.
  CDP-4-dehydro-6-deoxy-D-glucose => CDP-4-dehydro-3,6-dideoxy-D-glucose. CDP-4-dehydro-3,6-dideoxy-D-glucose + NADP+ + H2O <=> CDP-4-dehydro-6-deoxy-D-glucose + NADPH + H+ (R03392, EC 1.17.1.1). Catalysed by CDP-4-dehydro-6-deoxyglucose reductase, E3: LSG25_04310.
  dTDP-4-oxo-6-deoxy-D-glucose => dTDP-4-amino-4,6-dideoxy-D-galactose. dTDP-4-amino-4,6-dideoxy-D-galactose + 2-Oxoglutarate <=> dTDP-4-oxo-6-deoxy-D-glucose + L-Glutamate (R04438, EC 2.6.1.59). Catalysed by dTDP-4-amino-4,6-dideoxygalactose transaminase: rffA (LSG25_14480).
  D-Glucose 1-phosphate <=> UDP-glucose. UTP + D-Glucose 1-phosphate <=> Diphosphate + UDP-glucose (R00289, EC 2.7.7.9). Catalysed by UTP--glucose-1-phosphate uridylyltransferase: galU (LSG25_14180).
  N-Acetyl-alpha-D-glucosamine 1-phosphate => UDP-N-acetyl-alpha-D-glucosamine. UTP + N-Acetyl-alpha-D-glucosamine 1-phosphate <=> Diphosphate + UDP-N-acetyl-alpha-D-glucosamine (R00416, EC 2.7.7.23). Catalysed by bifunctional UDP-N-acetylglucosamine pyrophosphorylase / glucosamine-1-phosphate N-acetyltransferase: glmU (LSG25_17440).

[Other genes on the map]
  galE (LSG25_16715): UDP-glucose 4-epimerase GalE [K01784; EC 5.1.3.2]

[Modules complete in this genome]
  CMP-KDO biosynthesis, ribulose-5P => CMP-KDO (M00063)
  ADP-LDmanHep biosynthesis, sedoheptulose-7P => ADP-LDmanHep (M00064)
  dTDP-L-Rha biosynthesis, Glc-1P => dTDP-L-Rha (M00793)
  UDP-L-FucNAc biosynthesis, UDP-GlcNAc => UDP-L-FucNAc (M00923)
  UDP-GalNAcA biosynthesis, UDP-GlcNAc => UDP-GalNAcA (M01036)
